Organism: Stakelama pacifica. Proteins placed by automatic annotation (unreviewed entries).

Sub-pathway: phenylpyruvate from prephenate
Step 1 of 1: prephenate dehydratase (EC 4.2.1.51). Genes: EV664_102381 (A0A4R6FV45)
  prephenate + H(+) = 3-phenylpyruvate + CO2 + H2O [RHEA:21648]

Pathway: L-phenylalanine biosynthesis (amino-acid biosynthesis) in Stakelama pacifica.
